LPS core biosynthesis in Methylocapsa palsarum

Class: Bacterial outer membrane biogenesis. Proteins placed by automatic annotation (unreviewed entries).

Member: D-glycero-beta-D-manno-heptose 1-phosphate adenylyltransferase (EC 2.7.7.70); D-glycero-beta-D-manno-heptose-7-phosphate kinase (EC 2.7.1.167). Genes: hldE (SAMN05444581_10546, A0A1I3Y892)
  D-glycero-beta-D-manno-heptose 1-phosphate + ATP + H(+) = ADP-D-glycero-beta-D-manno-heptose + diphosphate [RHEA:27465]
  D-glycero-beta-D-manno-heptose 7-phosphate + ATP = D-glycero-beta-D-manno-heptose 1,7-bisphosphate + ADP + H(+) [RHEA:27473]
